One subsystem of EMBL GEMs Roseivivax atlanticus 22II s10s, a genome-scale metabolic model of Roseivivax atlanticus 22II s10s: 3 reactions and 3 genes.
The model file names no subsystems; reactions are grouped by the subsystem or pathway that their identifiers have in BiGG, VMH, KEGG or MetaCyc, so a group may be only a fragment of its pathway.

1. Adenylate kinase (Inorganic triphosphate), EC 2.7.4.3
   AMP + Inorganic triphosphate <-> ADP + Diphosphate  (cytosol)
   Genes: WP_043845724.1

2. CTP synthase  NH3, EC 6.3.4.2
   ATP + Ammonium + UTP -> ADP + CTP + 2 H+ + Phosphate  (cytosol)
   Genes: WP_043845566.1

3. 5-Methylcytosine aminohydrolase, EC 3.5.4.1
   H+ + H2O + 5-Methylcytosine <-> Ammonium + Thymine  (cytosol)
   Genes: WP_043843286.1

Subsystem: Nucleotide Metabolism